Organism: Hydrogenophaga aromaticivorans. Proteins placed by automatic annotation (unreviewed entries).

Sub-pathway: thiamine diphosphate from thiamine phosphate
Step 1 of 1: thiamine-phosphate kinase (EC 2.7.4.16). Genes: thiL (F3K02_01480, A0A7Y8GS97)
  thiamine phosphate + ATP = thiamine diphosphate + ADP [RHEA:15913]

Not placed at a step:
Member: phosphomethylpyrimidine synthase (EC 4.1.99.17). Genes: thiC (F3K02_14445, A0A7Y8KYT5)
  5-amino-1-(5-phospho-beta-D-ribosyl)imidazole + S-adenosyl-L-methionine = 4-amino-2-methyl-5-(phosphooxymethyl)pyrimidine + CO + 5'-deoxyadenosine + formate + L-methionine + 3 H(+) [RHEA:24840]
Member: thiazole synthase (EC 2.8.1.10). Genes: thiG (F3K02_14425, A0A7Y8GYC5)
  [ThiS sulfur-carrier protein]-C-terminal-Gly-aminoethanethioate + 2-iminoacetate + 1-deoxy-D-xylulose 5-phosphate = [ThiS sulfur-carrier protein]-C-terminal Gly-Gly + 2-[(2R,5Z)-2-carboxy-4-methylthiazol-5(2H)-ylidene]ethyl phosphate + 2 H2O + H(+) [RHEA:26297]
Other members. Genes: thiD (F3K02_14420, A0A7Y8GY21), F3K02_00170 (A0A7Y8KVY8)

Pathway: thiamine diphosphate biosynthesis (cofactor biosynthesis) in Hydrogenophaga aromaticivorans.
